Organism: Domibacillus epiphyticus. Proteins placed by automatic annotation (unreviewed entries).

Sub-pathway: nicotinate D-ribonucleotide from nicotinate
Step 1 of 1: nicotinate phosphoribosyltransferase (EC 6.3.4.21). Genes: BTO28_14665 (A0A1V2A517), BTO28_10555 (A0A1V2A6V4)
  5-phospho-alpha-D-ribose 1-diphosphate + nicotinate + ATP + H2O = nicotinate beta-D-ribonucleotide + ADP + phosphate + diphosphate [RHEA:36163]

Sub-pathway: deamido-NAD(+) from nicotinate D-ribonucleotide
Step 1 of 1: nicotinate-nucleotide adenylyltransferase (EC 2.7.7.18). Genes: nadD (BTO28_06620, A0A1V2A9W6)
  nicotinate beta-D-ribonucleotide + ATP + H(+) = deamido-NAD(+) + diphosphate [RHEA:22860]

Sub-pathway: NAD(+) from deamido-NAD(+) (ammonia route)
Step 1 of 1: NAD(+) synthase (EC 6.3.1.5). Genes: nadE (BTO28_03300, A0A1V2ABF0)
  deamido-NAD(+) + NH4(+) + ATP = AMP + diphosphate + NAD(+) + H(+) [RHEA:21188]

Pathway: NAD(+) biosynthesis (cofactor biosynthesis) in Domibacillus epiphyticus.
